# Photosynthesis > photophosphorylation > ATP synthase complex > membrane CF0 subcomplex

Organism: Chara braunii
Source: MapMan bin assignment (PLAZA 5.0)

Photosynthesis > photophosphorylation > ATP synthase complex > membrane CF0 subcomplex > subunit b_ (1):
CBR_g39245

Identifier: 1.1.9.1
Parent bin: Photosynthesis > photophosphorylation > ATP synthase complex
Child terms with annotated genes: Photosynthesis > photophosphorylation > ATP synthase complex > membrane CF0 subcomplex > subunit b_ (1)
